Vesicle trafficking > multi-pathway trafficking regulation > vesicle tethering > HOPS/CORVET tethering complexes > CORVET-specific component VPS3
Arabidopsis thaliana, MapMan bin assignment (MapMan store resource 532)

Identifier: 22.5.2.9.7
Parent bin: Vesicle trafficking > multi-pathway trafficking regulation > vesicle tethering > HOPS/CORVET tethering complexes

Genes assigned to this bin (1):
- AT1G22860 (Vacuolar sorting protein 39)
